Path2Models BMID000000141477: Propanoate metabolism
Organism: Tuber melanosporum (strain Mel28)
16 reactions and 12 genes.
The model assigns no subsystems; reactions are grouped by the KEGG pathway of their KEGG reaction, so a group may be only a fragment of its pathway. Arrows are two-way because the pipeline did not curate directions.

reaction | equation | compartment | EC | gene rule | PMID
MNXR341_i: Acetyl-CoA:acetyl-CoA C-acetyltransferase | CoA + acetoacetyl-CoA(4-) <-> 2 acetyl-CoA(4-) | intracellular | 2.3.1.16, 2.3.1.9 | GSTUM_00003447001 or GSTUM_00006667001 | -
MNXR3607_i: 3-Oxopropanoate:NAD+ oxidoreductase (decarboxylating, CoA-acetylating) | CoA + 3-oxopropanoate + NAD(+) <-> NADH(2-) + CO(2) + acetyl-CoA(4-) | intracellular | 1.2.1.-, 1.2.1.18, 1.2.1.27 | GSTUM_00008742001 | -
MNXR5704_i: 3-Oxopropanoate:NADP+ oxidoreductase (decarboxylating, CoA-acetylating) | CO(2) + acetyl-CoA(4-) + NADPH <-> CoA + 3-oxopropanoate + NADP(+) | intracellular | 1.2.1.-, 1.2.1.18 | GSTUM_00008742001 | -
MNXR32735_i: beta-alanine:2-oxoglutarate aminotransferase | 3-oxopropanoate + L-glutamate <-> beta-alanine zwitterion + 2-oxoglutarate | intracellular | 2.6.1.19, 2.6.1.55 | GSTUM_00009671001 | -
MNXR738_i: L-Alanine:3-oxopropanoate aminotransferase | 3-oxopropanoate + L-alanine zwitterion <-> beta-alanine zwitterion + pyruvate | intracellular | 2.6.1.18 | GSTUM_00009671001 | -
MNXR8994_i: 3-oxopropanoate:NADP+ oxidoreductase (CoA-malonylating) | H(+) + malonyl-CoA(5-) + NADPH <-> CoA + 3-oxopropanoate + NADP(+) | intracellular | 1.2.1.-, 1.2.1.18, 1.2.1.75 | GSTUM_00008742001 | -
MNXR3609_i: (S)-Methylmalonate semialdehyde:NAD+ oxidoreductase (CoA-propanoylating) | CoA + NAD(+) + (S)-methylmalonate semialdehyde <-> NADH(2-) + CO(2) + propionyl-CoA(4-) | intracellular | 1.2.1.27 | GSTUM_00008742001 | -
MNXR15324_i: 3-Oxopropanoate:NAD+ oxidoreductase (decarboxylating, CoA-acetylating) | H(+) + NADH(2-) + (R)-methylmalonyl-CoA(5-) <-> CoA + NAD(+) + (S)-methylmalonate semialdehyde | intracellular | 1.2.1.18 | GSTUM_00008742001 | -
MNXR5630_i: Propionyladenylate:CoA propionyltransferase | H(+) + AMP + propionyl-CoA(4-) <-> CoA + propanoyl-AMP(1-) | intracellular | 6.2.1.1, 6.2.1.17 | GSTUM_00004983001 or GSTUM_00002338001 | -
MNXR5887_i: ATP:propanoate adenylyltransferase | H(+) + ATP + propionate <-> diphosphate(3-) + propanoyl-AMP(1-) | intracellular | 2.8.3.1, 6.2.1.1, 6.2.1.17 | GSTUM_00004983001 or GSTUM_00002338001 | -
MNXR59645_i: Propanoyl-CoA:(acceptor) 2,3-oxidoreductase | Electron-transferring flavoprotein + propionyl-CoA(4-) <-> a reduced electron-transfer flavoprotein + acryloyl-CoA(4-) | intracellular | 1.3.8.7, 1.3.99.3 | GSTUM_00001952001 | -
MNXR4458_i: 3-Hydroxypropionyl-CoA hydro-lyase | H2O + acryloyl-CoA(4-) <-> 3-hydroxypropanoyl-CoA(4-) | intracellular | 4.2.1.116, 4.2.1.17 | GSTUM_00004475001 | -
MNXR160_i: R03158 | H(+) + CoA + 3-hydroxypropanoate <-> 3-hydroxypropanoyl-CoA(4-) + H2O | intracellular | 3.1.2.4 | GSTUM_00007620001 | -
MNXR3440_i: 2-Hydroxybutane-1,2,3-tricarboxylate hydro-lyase | (2R,3S)-2-methylcitrate <-> (Z)-but-2-ene-1,2,3-tricarboxylate + H2O | intracellular | 4.2.1.79 | GSTUM_00004644001 | -
MNXR4958_i: Succinate:CoA ligase (ADP-forming) | ADP + phosphate + succinyl-CoA(5-) <-> CoA + succinate(2-) + ATP | intracellular | 6.2.1.4, 6.2.1.5 | GSTUM_00004464001 or GSTUM_00008015001 | -
MNXR55927_i: Succinate:CoA ligase (GDP-forming) | H(+) + CoA + succinate(2-) + GTP <-> GDP(2-) + phosphate + succinyl-CoA(5-) | intracellular | 6.2.1.4 | GSTUM_00004464001 or GSTUM_00008015001 | -